Peptidoglycan biosynthesis in Halopseudomonas yangmingensis

Class: Cell wall biogenesis. Proteins placed by automatic annotation (unreviewed entries).

Member: D-alanine--D-alanine ligase (EC 6.3.2.4). Genes: ddl (SAMN05216217_10684, A0A1I4R9N8)
  2 D-alanine + ATP = D-alanyl-D-alanine + ADP + phosphate + H(+) [RHEA:11224]
Member: UDP-N-acetylmuramate dehydrogenase (EC 1.3.1.98). Genes: murB (SAMN05216217_104111, A0A1I4QDL9)
  UDP-N-acetyl-alpha-D-muramate + NADP(+) = UDP-N-acetyl-3-O-(1-carboxyvinyl)-alpha-D-glucosamine + NADPH + H(+) [RHEA:12248]
Member: glutamate racemase (EC 5.1.1.3). Genes: murI (SAMN05216217_10263, A0A1I4P253)
  L-glutamate = D-glutamate [RHEA:12813]
Member: UDP-N-acetylmuramoyl-L-alanine--D-glutamate ligase (EC 6.3.2.9). Genes: murD (SAMN05216217_10680, A0A1I4RA56)
  UDP-N-acetyl-alpha-D-muramoyl-L-alanine + D-glutamate + ATP = UDP-N-acetyl-alpha-D-muramoyl-L-alanyl-D-glutamate + ADP + phosphate + H(+) [RHEA:16429]
Member: UDP-N-acetylglucosamine 1-carboxyvinyltransferase (EC 2.5.1.7). Genes: murA (SAMN05216217_10140, A0A1I4N3T8)
  phosphoenolpyruvate + UDP-N-acetyl-alpha-D-glucosamine = UDP-N-acetyl-3-O-(1-carboxyvinyl)-alpha-D-glucosamine + phosphate [RHEA:18681]
Member: UDP-N-acetylmuramate--L-alanine ligase (EC 6.3.2.8). Genes: murC (SAMN05216217_10683, A0A1I4RAP9)
  UDP-N-acetyl-alpha-D-muramate + L-alanine + ATP = UDP-N-acetyl-alpha-D-muramoyl-L-alanine + ADP + phosphate + H(+) [RHEA:23372]
Member: UDP-N-acetylmuramoyl-L-alanyl-D-glutamate--2,6-diaminopimelate ligase (EC 6.3.2.13). Genes: murE (SAMN05216217_10677, A0A1I4RA09)
  UDP-N-acetyl-alpha-D-muramoyl-L-alanyl-D-glutamate + meso-2,6-diaminopimelate + ATP = UDP-N-acetyl-alpha-D-muramoyl-L-alanyl-gamma-D-glutamyl-meso-2,6-diaminopimelate + ADP + phosphate + H(+) [RHEA:23676]
Member: peptidoglycan glycosyltransferase (EC 2.4.99.28). Genes: SAMN05216217_102277 (A0A1I4PE54), mrdB (SAMN05216217_103205, A0A1I4PZU5), ftsW (SAMN05216217_10681, A0A1I4RAK5), SAMN05216217_11576 (A0A1I4TQU6), mtgA (SAMN05216217_11723, A0A1I4U1X8)
  [GlcNAc-(1->4)-Mur2Ac(oyl-L-Ala-gamma-D-Glu-L-Lys-D-Ala-D-Ala)](n)-di-trans,octa-cis-undecaprenyl diphosphate + beta-D-GlcNAc-(1->4)-Mur2Ac(oyl-L-Ala-gamma-D-Glu-L-Lys-D-Ala-D-Ala)-di-trans,octa-cis-undecaprenyl diphosphate = [GlcNAc-(1->4)-Mur2Ac(oyl-L-Ala-gamma-D-Glu-L-Lys-D-Ala-D-Ala)](n+1)-di-trans,octa-cis-undecaprenyl diphosphate + di-trans,octa-cis-undecaprenyl diphosphate + H(+) [RHEA:23708]
Member: UDP-N-acetylmuramoyl-tripeptide--D-alanyl-D-alanine ligase (EC 6.3.2.10). Genes: murF (SAMN05216217_10678, A0A1I4R9M4)
  D-alanyl-D-alanine + UDP-N-acetyl-alpha-D-muramoyl-L-alanyl-gamma-D-glutamyl-meso-2,6-diaminopimelate + ATP = UDP-N-acetyl-alpha-D-muramoyl-L-alanyl-gamma-D-glutamyl-meso-2,6-diaminopimeloyl-D-alanyl-D-alanine + ADP + phosphate + H(+) [RHEA:28374]
Member: phospho-N-acetylmuramoyl-pentapeptide-transferase (EC 2.7.8.13). Genes: mraY (SAMN05216217_10679, A0A1I4RA38)
  UDP-N-acetyl-alpha-D-muramoyl-L-alanyl-gamma-D-glutamyl-meso-2,6-diaminopimeloyl-D-alanyl-D-alanine + di-trans,octa-cis-undecaprenyl phosphate = di-trans,octa-cis-undecaprenyl diphospho-N-acetyl-alpha-D-muramoyl-L-alanyl-D-glutamyl-meso-2,6-diaminopimeloyl-D-alanyl-D-alanine + UMP [RHEA:28386]
Member: undecaprenyldiphospho-muramoylpentapeptide beta-N-acetylglucosaminyltransferase (EC 2.4.1.227). Genes: murG (SAMN05216217_10682, A0A1I4RAN0)
  di-trans,octa-cis-undecaprenyl diphospho-N-acetyl-alpha-D-muramoyl-L-alanyl-D-glutamyl-meso-2,6-diaminopimeloyl-D-alanyl-D-alanine + UDP-N-acetyl-alpha-D-glucosamine = di-trans,octa-cis-undecaprenyl diphospho-[N-acetyl-alpha-D-glucosaminyl-(1->4)]-N-acetyl-alpha-D-muramoyl-L-alanyl-D-glutamyl-meso-2,6-diaminopimeloyl-D-alanyl-D-alanine + UDP + H(+) [RHEA:31227]
Other members. Genes: mrdA (SAMN05216217_103204, A0A1I4PZK2), SAMN05216217_103208 (A0A1I4PZT5), SAMN05216217_10441 (A0A1I4Q9R7), ftsI (SAMN05216217_10676, A0A1I4R9I3), murJ (SAMN05216217_106120, A0A1I4RBM3), SAMN05216217_106143 (A0A1I4RD15), SAMN05216217_107119 (A0A1I4RQ03), SAMN05216217_1124 (A0A1I4SXM8)
